Glycolysis in Planifilum fimeticola

Class: Carbohydrate degradation. Proteins placed by automatic annotation (unreviewed entries).

Sub-pathway: D-glyceraldehyde 3-phosphate and glycerone phosphate from D-glucose
Step 2 of 4: glucose-6-phosphate isomerase (EC 5.3.1.9). Genes: pgi (CLV97_11022, A0A2T0LF53)
  alpha-D-glucose 6-phosphate = beta-D-fructose 6-phosphate [RHEA:11816]
Step 3 of 4: 6-phosphofructokinase (EC 2.7.1.11). Genes: pfkA (CLV97_10988, A0A2T0LFN7)
  beta-D-fructose 6-phosphate + ATP = beta-D-fructose 1,6-bisphosphate + ADP + H(+) [RHEA:16109]

Sub-pathway: D-glyceraldehyde 3-phosphate from glycerone phosphate
Step 1 of 1: triose-phosphate isomerase (EC 5.3.1.1). Genes: tpiA (CLV97_106108, A0A2T0LGR4)
  D-glyceraldehyde 3-phosphate = dihydroxyacetone phosphate [RHEA:18585]

Sub-pathway: pyruvate from D-glyceraldehyde 3-phosphate
Step 2 of 5: phosphoglycerate kinase (EC 2.7.2.3). Genes: pgk (CLV97_106107, A0A2T0LH34)
  (2R)-3-phosphoglycerate + ATP = (2R)-3-phospho-glyceroyl phosphate + ADP [RHEA:14801]
Step 3 of 5: phosphoglycerate mutase (2,3-diphosphoglycerate-dependent) (EC 5.4.2.11); phosphoglycerate mutase (2,3-diphosphoglycerate-independent) (EC 5.4.2.12). Genes: gpmI (CLV97_106109, A0A2T0LGT1)
  (2R)-2-phosphoglycerate = (2R)-3-phosphoglycerate [RHEA:15901]
Step 4 of 5: phosphopyruvate hydratase (EC 4.2.1.11). Genes: eno (CLV97_106110, A0A2T0LGR9)
  (2R)-2-phosphoglycerate = phosphoenolpyruvate + H2O [RHEA:10164]
Step 5 of 5: pyruvate kinase (EC 2.7.1.40). Genes: CLV97_10989 (A0A2T0LFP6)
  pyruvate + ATP = phosphoenolpyruvate + ADP + H(+) [RHEA:18157]
